# Nitrotoluene degradation - Thalassospira lucentensis
KEGG pathway tlu00633
Organism: Thalassospira lucentensis (Prokaryotes > Bacteria > Alphaproteobacteria > Thalassospira)
Projected from a reference pathway through KEGG orthologs, so not all of it need apply to this organism.
Class: Metabolism > Xenobiotics biodegradation and metabolism

Reactions:
  Trinitrotoluene => 4-Hydroxylamino-2,6-dinitrotoluene. Trinitrotoluene + 2 NADPH + 2 H+ <=> 4-Hydroxylamino-2,6-dinitrotoluene + 2 NADP+ + H2O (R08014, EC 1.-.-.-). Catalysed by N-ethylmaleimide reductase: R1T41_03720, R1T41_16780.
  Trinitrotoluene => 4-Hydroxylamino-2,6-dinitrotoluene. Trinitrotoluene + 2 NADH + 2 H+ <=> 4-Hydroxylamino-2,6-dinitrotoluene + 2 NAD+ + H2O (R08017, EC 1.-.-.-). Catalysed by N-ethylmaleimide reductase: R1T41_03720, R1T41_16780.
  Trinitrotoluene => 2-Hydroxylamino-4,6-dinitrotoluene. Trinitrotoluene + 2 NADH + 2 H+ <=> 2-Hydroxylamino-4,6-dinitrotoluene + 2 NAD+ + H2O (R08042, EC 1.-.-.-). Catalysed by N-ethylmaleimide reductase: R1T41_03720, R1T41_16780.
